Protein biosynthesis > organelle machinery > mitochondrial ribosome > large ribosomal subunit proteome > component mtRPL20
Utricularia gibba, MapMan bin assignment (PLAZA 5.0)

Identifier: 17.7.1.1.19
Parent bin: Protein biosynthesis > organelle machinery > mitochondrial ribosome > large ribosomal subunit proteome

Genes assigned to this bin (2):
- unitig_37.g12076
- unitig_92.g28171
